Exchange and demand reactions in Flavobacterium aquatile LMG 4008
Subsystem of EMBL GEMs Flavobacterium aquatile LMG 4008, a genome-scale metabolic model of Flavobacterium aquatile LMG 4008. It holds 128 reactions.

Boundary reactions, extracellular space, both ways: D-Glucose; H2O; 1,4-alpha-D-glucan; H+; 2-Phosphoglycolate; L-Leucine; 3-Oxoadipate; Chloride; 4-Aminobutanoate; Acetaldehyde; Acetate; Phosphate; Adenosine; Inosine; Ammonium; 2-Oxoglutarate; L-Malate; D-Alanyl-D-alanine; L-Asparagine; L-Cysteine; D-Alanine; L-Glutamine; L-Arginine; Allantoin; Cys-Gly; Maltose; Amylose (n=300 repeat units, alpha-1,4-glc); N-Acetyl-D-glucosamine(anhydrous)N-Acetylmuramic acid; Fe3+; Ornithine; L-Aspartate; Arsenite; Arsenate; Potassium; Methanol; Butyrate (n-C4:0); Benzoate; Calcium; Citrate; Magnesium; Mn2+; Co2+; Zinc; Succinate; Formate; Oxalate; CO2; Cu2+; Cu+; O2; L-Glutamate; Cytidine; Deoxyadenosine; Deoxyinosine; Deoxycytidine; Deoxyguanosine; D-Lactate; Dimethyl sulfide; Dimethyl sulfoxide; D-Serine; Deoxyuridine; Ethanol; H2; Fe2+; Fumarate; D-Glucose 1-phosphate; Sn-Glycero-3-phosphoethanolamine; Alpha-D-Galactose 1-phosphate; D-Galactose; Reduced glutathione; D-Gluconate; D-Glucuronate; Beta-1,3/1,4-glucan (Barley, n=6, Glc beta1->3,4 Glc); Beta-1,3/1,4-glucan (Barley, n=4, Glc beta1->3,4 Glc); D-Glyceraldehyde; Glycogen (n=1500 repeat units) (glc alpha 1,4/6 glc); Glycerol; Guanosine; Oxidized glutathione; Hydrogen peroxide; Guanine; Hydrogen sulfide; 4-Hydroxyphenylacetate; Hypoxanthine; Taurine; Isobutyrate; Myo-Inositol; KDO(2)-lipid IV(A); Lactose; L-alanine-D-glutamate; L-alanine-L-glutamate; L-Lactate; Laminaribiose; Laminarin (n=30 repeat units, beta -1,3 glc); Mannotetraose; Melibiose; Undecaprenyl diphosphate; Nicotinate; Nitrite; Nitrate; Uridine; Oxaloacetate; Undecaprenyl diphosphate galactose-rhamnose-mannose-abequose-acetyl; Orotate; Phenylacetic acid; Propionate (n-C3:0); L-Prolinylglycine; Putrescine; Pyridoxine; Pyruvate; Sulfate; L-Valine; Spermidine; Salmochelin-S4-Fe-III; Salmochelin-S4; Shikimate; Sulfur; D-tartrate; Thiamin; Thymidine; Thymine; Toluene; Trehalose; Undecaprenyl phosphate; Xanthosine.
Boundary reactions, cytosol, leaves the system: 5'-deoxyribose; Heme O; Lipoate (protein bound).